One subsystem of AGORA2 Eggerthella lenta 28B, a genome-scale metabolic model of Eggerthella lenta 28B, version 2.01: 5 reactions and 14 genes.

reaction | equation | compartment | EC | gene rule | PMID
O-Acylcarnitine acylhydrolase | H2O + O-Acylcarnitine <-> R total + L-Carnitine + H+ | cytosol | - | Eggerthella_lenta_28B.CDS.768 or Eggerthella_lenta_28B.CDS.768_CDS | -
crotonobetainyl-CoA: carnitine CoA transferase | L-Carnitine + crotonobetainyl-CoA <-> L-Carnitinyl-CoA + crotonobetaine | cytosol | 2.8.3.21 | Eggerthella_lenta_28B.CDS.1939 or Eggerthella_lenta_28B.CDS.1939_CDS | -
Acetyl Coenzyme A Acp Transacylase | acyl carrier protein + Acetyl-CoA <-> Acetyl-ACP + CoA | cytosol | 2.3.1.38 | (Eggerthella_lenta_28B.CDS.938_CDS or Eggerthella_lenta_28B.CDS.938) and (Eggerthella_lenta_28B.CDS.1777 or Eggerthella_lenta_28B.CDS.1777_CDS) | -
Malonyl Coenzyme A-Acp Transacylase | acyl carrier protein + Malonyl-CoA <-> CoA + Malonyl-[acyl-carrier protein] | cytosol | 2.3.1.85 | Eggerthella_lenta_28B.CDS.936 or Eggerthella_lenta_28B.CDS.936_CDS or Eggerthella_lenta_28B.CDS.2014_CDS or Eggerthella_lenta_28B.CDS.2014 | -
Palmitoyl-CoA:retinol O-acyltransferase | O2 + Palmitoyl-CoA (n-C16:0CoA) + All-trans-Retinol -> Retinyl Palmitate + CoA + H2O | cytosol | - | Eggerthella_lenta_28B.CDS.1268_CDS or Eggerthella_lenta_28B.CDS.1268 | -

Genes: Eggerthella_lenta_28B.CDS.768, Eggerthella_lenta_28B.CDS.768_CDS, Eggerthella_lenta_28B.CDS.938_CDS, Eggerthella_lenta_28B.CDS.938, Eggerthella_lenta_28B.CDS.1777, Eggerthella_lenta_28B.CDS.1777_CDS, Eggerthella_lenta_28B.CDS.1939, Eggerthella_lenta_28B.CDS.1939_CDS, Eggerthella_lenta_28B.CDS.936, Eggerthella_lenta_28B.CDS.936_CDS, Eggerthella_lenta_28B.CDS.2014_CDS, Eggerthella_lenta_28B.CDS.2014, Eggerthella_lenta_28B.CDS.1268_CDS, Eggerthella_lenta_28B.CDS.1268

Subsystem: Fatty acid oxidation